A KEGG organism pathway
Organism: Cricetulus griseus (Chinese hamster) (Eukaryotes > Animals > Mammals > Rodents)
The steps and any description are KEGG's general ones. This genome's genes are matched to them by orthology.

Interactions and regulation (reference wiring, genes placed by orthology)
F11r group (F11r, Jam2, Jam3, Igsf5) binds Tjp1.
Adam17 activates Hbegf.
Hbegf activates Egfr.
Cxcr2/100769459 [CXCR1] acts indirectly on Adam10.
Adam10 activates Hbegf.
Csk inhibits Src/Lyn.
Pak1 activates Map3k14.
Pak1 acts indirectly on Map2k4 (phosphorylation).
Map3k14 activates the complex of Chuk + Ikbkg + Ikbkb by phosphorylation.
Map2k4 activates Mapk9/Mapk8/100754361 [JNK] by phosphorylation.
Mapk9/Mapk8/100754361 [JNK] activates 113834001 [JUN].
113834001 [JUN] induces expression of Cxcl1/Cxcl3.
Chuk phosphorylates Nfkbia.
Nfkbia dissociates from Nfkb1/Rela.
Nfkb1/Rela induces expression of Ccl5 and Cxcl1/Cxcl3.
Ikbkb phosphorylates Nfkbia.
Mapk14 group (Mapk14, Mapk12, Mapk11, Mapk13) induces expression of Cxcl1/Cxcl3.
Ptprz1 acts indirectly on Git1 (phosphorylation).
Nod1 acts indirectly on Nfkb1/Rela.
Atp6v1h group (Atp6v1h, Atp6v1a, Atp6v0d2, Atp6v0d1, Atp6v1b1, Atp6v1b2, Atp6v1c2, Atp6v1c1, Atp6v1d, Atp6v1e1, Atp6v1e2, Atp6v1f, Atp6v1g3, Atp6v1g2, Atp6v1g1, Atp6v0e1, Tcirg1, Atp6v0a1, Atp6v0a2, Atp6v0a4, Atp6v0c, Atp6v0b, Atp6ap1, 118239696 [ATPeV1F]) is linked to H+ (relation type not given).

Genes
Plcg1 (100769697): 1-phosphatidylinositol 4,5-bisphosphate phosphodiesterase gamma-1 isoform X2 [K01116; EC 3.1.4.11]
Atp6v1h (100754134): V-type proton ATPase subunit H isoform X1 [K02144]
Atp6v1a (100768315): V-type proton ATPase catalytic subunit A [K02145; EC 7.1.2.2]
Atp6v0d2 (100758035): V-type proton ATPase subunit d 2 isoform X3 [K02146]
Atp6v0d1 (100762360): V-type proton ATPase subunit d 1 [K02146]
Atp6v1b1 (100756094): V-type proton ATPase subunit B, kidney isoform [K02147]
Atp6v1b2 (100774665): V-type proton ATPase subunit B, brain isoform isoform X2 [K02147]
Atp6v1c2 (100763093): V-type proton ATPase subunit C 2 [K02148]
Atp6v1c1 (100773930): V-type proton ATPase subunit C 1 [K02148]
Atp6v1d (100762500): V-type proton ATPase subunit D isoform X1 [K02149]
Atp6v1e1 (100755187): V-type proton ATPase subunit E 1 isoform X1 [K02150]
Atp6v1e2 (100765179): V-type proton ATPase subunit E 2 [K02150]
Atp6v1f (100752884): V-type proton ATPase subunit F [K02151]
118239696: V-type proton ATPase subunit F-like [K02151]
Atp6v1g3 (100763970): V-type proton ATPase subunit G 3 [K02152]
Atp6v1g2 (100765359): V-type proton ATPase subunit G 2 [K02152]
Atp6v1g1 (100774299): V-type proton ATPase subunit G 1 [K02152]
Atp6v0e1 (100769759): V-type proton ATPase subunit e 1 [K02153]
Tcirg1 (100755303): V-type proton ATPase 116 kDa subunit a3 [K02154]
Atp6v0a1 (100756648): V-type proton ATPase 116 kDa subunit a1 isoform X4 [K02154]
Atp6v0a2 (100766909): V-type proton ATPase 116 kDa subunit a2 isoform X3 [K02154]
Atp6v0a4 (100769769): V-type proton ATPase 116 kDa subunit a isoform X1 [K02154]
Atp6v0c (100772184): V-type proton ATPase 16 kDa proteolipid subunit [K02155]
Casp3 (100689061): caspase-3 [K02187; EC 3.4.22.56]
Nfkb1 (100770607): nuclear factor NF-kappa-B p105 subunit isoform X3 [K02580]
Atp6v0b (100754687): V-type proton ATPase 21 kDa proteolipid subunit [K03661]
Atp6ap1 (100760638): V-type proton ATPase subunit S1 isoform X2 [K03662]
100769459: C-X-C chemokine receptor type 1 [K04175]
Egfr (100774580): epidermal growth factor receptor isoform X1 [K04361; EC 2.7.10.1]
Rac1 (100756792): ras-related C3 botulinum toxin substrate 1 isoform X1 [K04392]
113837706: ras-related C3 botulinum toxin substrate 1-like [K04392]
Cdc42 (100765433): cell division control protein 42 homolog [K04393]
Pak1 (100767503): serine/threonine-protein kinase PAK 1 isoform X4 [K04409; EC 2.7.11.1]
Map2k4 (100770977): dual specificity mitogen-activated protein kinase kinase 4 isoform X2 [K04430; EC 2.7.12.2]
100754361: mitogen-activated protein kinase 10 isoform X5 [K04440; EC 2.7.11.24]
Mapk9 (100764964): mitogen-activated protein kinase 9 isoform X1 [K04440; EC 2.7.11.24]
Mapk8 (100771734): mitogen-activated protein kinase 8 isoform X1 [K04440; EC 2.7.11.24]
Mapk14 (100689104): mitogen-activated protein kinase 14 isoform X3 [K04441; EC 2.7.11.24]
Mapk12 (100754042): mitogen-activated protein kinase 12 isoform X1 [K04441; EC 2.7.11.24]
Mapk11 (100759172): mitogen-activated protein kinase 11 isoform X2 [K04441; EC 2.7.11.24]
Mapk13 (100763519): mitogen-activated protein kinase 13 isoform X2 [K04441; EC 2.7.11.24]
113834001: transcription factor AP-1 [K04448]
Map3k14 (100766459): mitogen-activated protein kinase kinase kinase 14 isoform X3 [K04466; EC 2.7.11.25]
Chuk (100754432): inhibitor of nuclear factor kappa-B kinase subunit alpha isoform X5 [K04467; EC 2.7.11.10]
Nfkbia (100754153): NF-kappa-B inhibitor alpha isoform X2 [K04734]
Rela (100763542): transcription factor p65 isoform X4 [K04735]
Cxcr2 (100755640): C-X-C chemokine receptor type 2 [K05050]
Met (100751933): hepatocyte growth factor receptor isoform X1 [K05099; EC 2.7.10.1]
Cxcl1 (100689059): growth-regulated alpha protein precursor [K05505]
Cxcl3 (100689100): C-X-C motif chemokine 3 precursor [K05505]
Tjp1 (100773110): tight junction protein ZO-1 isoform X7 [K05701]
Src (100757188): proto-oncogene tyrosine-protein kinase Src isoform X2 [K05704; EC 2.7.10.2]
Csk (100755922): tyrosine-protein kinase CSK [K05728; EC 2.7.10.4]
Git1 (100758194): ARF GTPase-activating protein GIT1 isoform X4 [K05737]
Lyn (100754828): tyrosine-protein kinase Lyn isoform X2 [K05854; EC 2.7.10.2]
Plcg2 (100752475): 1-phosphatidylinositol 4,5-bisphosphate phosphodiesterase gamma-2 [K05859; EC 3.1.4.11]
Adam17 (100684971): disintegrin and metalloproteinase domain-containing protein 17 precursor [K06059; EC 3.4.24.86]
F11r (100764378): junctional adhesion molecule A [K06089]
Adam10 (100772891): disintegrin and metalloproteinase domain-containing protein 10 isoform X2 [K06704; EC 3.4.24.81]
Jam2 (100757794): LOW QUALITY PROTEIN: junctional adhesion molecule B isoform X2 [K06735]
Jam3 (100758045): junctional adhesion molecule C [K06785]
Igsf5 (100765526): immunoglobulin superfamily member 5 [K06786]
Ikbkb (100750488): inhibitor of nuclear factor kappa-B kinase subunit beta isoform X1 [K07209; EC 2.7.11.10]
Ikbkg (100759762): NF-kappa-B essential modulator isoform X6 [K07210]
Ptpn11 (100771077): tyrosine-protein phosphatase non-receptor type 11 isoform X2 [K07293; EC 3.1.3.48]
Ptprz1 (100751453): receptor-type tyrosine-protein phosphatase zeta isoform X1 [K08114; EC 3.1.3.48]
Hbegf (100689423): proheparin-binding EGF-like growth factor isoform X2 [K08523]
Nod1 (100758777): nucleotide-binding oligomerization domain-containing protein 1 isoform X1 [K08727]
Ccl5 (100773745): C-C motif chemokine 5 [K12499]

This pathway is Epithelial cell signaling in Helicobacter pylori infection - Cricetulus griseus (Chinese hamster).
KEGG pathway cge05120
Class: Human Diseases > Infectious disease: bacterial

Two major virulence factors of H. pylori are the vacuolating cytotoxin (VacA) and the cag type-IV secretion system (T4SS) and its translocated effector protein, cytotoxin-associated antigen A (CagA). VacA binds to lipid rafts and glycosylphosphatidylinositol-anchored proteins (GPI-APs) of the target cell membrane. After insertion into the plasma membrane, VacA channels are endocytosed and eventually reach late endosomal compartments, increasing their permeability to anions with enhancement of the electrogenic vacuolar ATPase (v-ATPase) proton pump. In the presence of weak bases, osmotically active acidotropic ions will accumulate in the endosomes. This leads to water influx and vesicle swelling, an essential step in vacuole formation. In addition, it is reported that the VacA cleavage product binds to the tyrosine phosphatase receptor zeta (Ptprz) on epithelial cells and the induced signaling leads to the phosphorylation of the G protein-coupled receptor kinase-interactor 1 (Git1) and induces ulcerogenesis in mice. The other virulence factor cag T4SS mediates the translocation of the effector protein CagA, which is subsequently phosphorylated by a Src kinase. Phosphorylated CagA interacts with the protein tyrosine phosphatase SHP-2, thus stimulating its phosphatase activity. Activated SHP-2 is able to induce MAPK signalling through Ras/Raf-dependent and -independent mechanisms. Deregulation of this pathway by CagA may lead to abnormal proliferation and movement of gastric epithelial cells.
